Lanosterol biosynthesis in Castanea mollissima

Class: Terpene metabolism. Proteins placed by automatic annotation (unreviewed entries).

Sub-pathway: lanosterol from farnesyl diphosphate
Step 1 of 3: squalene synthase (EC 2.5.1.21). Genes: CMV_012617 (A0A8J4RF92)
  2 (2E,6E)-farnesyl diphosphate + NADH + H(+) = squalene + 2 diphosphate + NAD(+) [RHEA:32299]
  2 (2E,6E)-farnesyl diphosphate + NADPH + H(+) = squalene + 2 diphosphate + NADP(+) [RHEA:32295]
Step 2 of 3: squalene monooxygenase (EC 1.14.14.17). Genes: CMV_014289 (A0A8J4QXY4), CMV_006031 (A0A8J4RKG0), CMV_028472 (A0A8J4V8C8), CMV_014288 (A0A8J4VU08)
  squalene + reduced [NADPH--hemoprotein reductase] + O2 = (S)-2,3-epoxysqualene + oxidized [NADPH--hemoprotein reductase] + H2O + H(+) [RHEA:25282]
